# Acarbose and validamycin biosynthesis - Yersinia mollaretii
KEGG pathway ymo00525
Organism: Yersinia mollaretii (Prokaryotes > Bacteria > Enterobacteria > Yersinia)
Genes are placed on KEGG's reference pathway by orthology. The organism may not use every step.
Class: Metabolism > Biosynthesis of other secondary metabolites

[Reactions]
- D-Glucose 1-phosphate => dTDP-glucose. dTTP + D-Glucose 1-phosphate <=> Diphosphate + dTDP-glucose (R02328, EC 2.7.7.24). Catalysed by glucose-1-phosphate thymidylyltransferase: rfbA (HRD69_04315).
- dTDP-glucose => dTDP-4-oxo-6-deoxy-D-glucose. dTDP-glucose <=> dTDP-4-oxo-6-deoxy-D-glucose + H2O (R06513, EC 4.2.1.46). Catalysed by dTDP-glucose 4,6-dehydratase: rffG (HRD69_04320).
